# Secondary metabolism > terpenoids > terpene biosynthesis > triterpenoid synthase

Organism: Manihot esculenta
Source: MapMan bin assignment (MapMan store resource 540)

Genes assigned to this bin (7):
- LOC110605000 (beta-amyrin synthase)
- LOC110609720 (cycloartenol synthase 2)
- LOC110613016 (lupeol synthase)
- LOC110618086 (beta-amyrin synthase)
- LOC110609400 (cycloartenol synthase)
- LOC110613014 (lupeol synthase)
- manes.14g006800

Identifier: 9.1.4.3
Parent bin: Secondary metabolism > terpenoids > terpene biosynthesis
